Nucleotide metabolism > deoxynucleotides > salvage pathway > thymidylate kinase
Solanum tuberosum, MapMan bin assignment (PLAZA 5.0)

Identifier: 6.3.2.3
Parent bin: Nucleotide metabolism > deoxynucleotides > salvage pathway

Genes assigned to this bin (1):
- LOC102597929 (thymidylate kinase)
